MapMan bin: Carbohydrate metabolism > starch metabolism > granule initiation > initiation factor (PTST3)
Species: Lotus japonicus
Database: MapMan bin assignment (PLAZA 5.0)
Identifier: 3.2.1.2
Parent bin: Carbohydrate metabolism > starch metabolism > granule initiation

Genes assigned to this bin (1):
- Lj5g0011331
